L-proline degradation into L-glutamate in Paenibacillus taihuensis

Class: Amino-acid degradation. Proteins placed by automatic annotation (unreviewed entries).

Sub-pathway: L-glutamate from L-proline
Step 1 of 2: proline dehydrogenase (EC 1.5.5.2). Genes: A8990_11927 (A0A3D9RMS2)
  L-proline + a quinone = (S)-1-pyrroline-5-carboxylate + a quinol + H(+) [RHEA:23784]
